Lysine biosynthesis - Exiguobacterium aurantiacum
KEGG pathway eaur00300
Organism: Exiguobacterium aurantiacum (Prokaryotes > Bacteria > Bacilli > Exiguobacterium)
The steps and any description are KEGG's general ones. This genome's genes are matched to them by orthology.
Class: Metabolism > Amino acid metabolism

## Lysine biosynthesis, succinyl-DAP pathway, aspartate => lysine (module M00016, partly present)
(1) L-Aspartate => 4-Phospho-L-aspartate. ATP + L-Aspartate <=> ADP + 4-Phospho-L-aspartate (R00480, EC 2.7.2.4). Catalysed by aspartate kinase: NMQ00_12995.
(2) 4-Phospho-L-aspartate => L-Aspartate 4-semialdehyde. L-Aspartate 4-semialdehyde + Orthophosphate + NADP+ <=> 4-Phospho-L-aspartate + NADPH + H+ (R02291, EC 1.2.1.11). Catalysed by aspartate-semialdehyde dehydrogenase: NMQ00_12990.
(3) L-Aspartate 4-semialdehyde => (2S,4S)-4-Hydroxy-2,3,4,5-tetrahydrodipicolinate. L-Aspartate 4-semialdehyde + Pyruvate <=> (2S,4S)-4-Hydroxy-2,3,4,5-tetrahydrodipicolinate + H2O (R10147, EC 4.3.3.7). Catalysed by 4-hydroxy-tetrahydrodipicolinate synthase: dapA (NMQ00_12985).
(4) (2S,4S)-4-Hydroxy-2,3,4,5-tetrahydrodipicolinate => 2,3,4,5-Tetrahydrodipicolinate. 2,3,4,5-Tetrahydrodipicolinate + NAD+ + H2O <=> (2S,4S)-4-Hydroxy-2,3,4,5-tetrahydrodipicolinate + NADH + H+ (R04198, EC 1.17.1.8). Catalysed by 4-hydroxy-tetrahydrodipicolinate reductase: dapB (NMQ00_12980). Alternatively: 2,3,4,5-Tetrahydrodipicolinate + NADP+ + H2O <=> (2S,4S)-4-Hydroxy-2,3,4,5-tetrahydrodipicolinate + NADPH + H+ (R04199, EC 1.17.1.8). Catalysed by 4-hydroxy-tetrahydrodipicolinate reductase: dapB.
(5) 2,3,4,5-Tetrahydrodipicolinate => N-Succinyl-2-L-amino-6-oxoheptanedioate. Succinyl-CoA + 2,3,4,5-Tetrahydrodipicolinate + H2O <=> CoA + N-Succinyl-2-L-amino-6-oxoheptanedioate (R04365, EC 2.3.1.117). Catalysed by 2,3,4,5-tetrahydropyridine-2,6-dicarboxylate N-succinyltransferase: dapD (NMQ00_12975).
(6) N-Succinyl-2-L-amino-6-oxoheptanedioate <=> N-Succinyl-LL-2,6-diaminoheptanedioate. N-Succinyl-LL-2,6-diaminoheptanedioate + 2-Oxoglutarate <=> N-Succinyl-2-L-amino-6-oxoheptanedioate + L-Glutamate (R04475, EC 2.6.1.17). Catalysed by acetylornithine/N-succinyldiaminopimelate aminotransferase: NMQ00_14095.
(7) N-Succinyl-LL-2,6-diaminoheptanedioate => LL-2,6-Diaminoheptanedioate. N-Succinyl-LL-2,6-diaminoheptanedioate + H2O <=> Succinate + LL-2,6-Diaminoheptanedioate (R02734, EC 3.5.1.18). Catalysed by succinyl-diaminopimelate desuccinylase: pepV (NMQ00_05540).
(8) LL-2,6-Diaminoheptanedioate <=> meso-2,6-Diaminoheptanedioate. Reaction R02735. No gene is listed for this step.
(9) meso-2,6-Diaminoheptanedioate => L-Lysine. meso-2,6-Diaminoheptanedioate <=> L-Lysine + CO2 (R00451, EC 4.1.1.20). Catalysed by diaminopimelate decarboxylase: lysA (NMQ00_12960).

## Further reactions
- N6-Acetyl-LL-2,6-diaminoheptanedioate <=> LL-2,6-Diaminoheptanedioate. N6-Acetyl-LL-2,6-diaminoheptanedioate + H2O <=> Acetate + LL-2,6-Diaminoheptanedioate (R02733, EC 3.5.1.47). Catalysed by N-acetyldiaminopimelate deacetylase: NMQ00_10190.
- meso-2,6-Diaminoheptanedioate => UDP-N-acetylmuramoyl-L-alanyl-gamma-D-glutamyl-meso-2,6-diaminopimelate. ATP + UDP-N-acetylmuramoyl-L-alanyl-D-glutamate + meso-2,6-Diaminoheptanedioate <=> ADP + Orthophosphate + UDP-N-acetylmuramoyl-L-alanyl-gamma-D-glutamyl-meso-2,6-diaminopimelate (R02788, EC 6.3.2.13). Catalysed by UDP-N-acetylmuramoyl-L-alanyl-D-glutamate--2,6-diaminopimelate ligase: NMQ00_01510, NMQ00_09255.
- UDP-N-acetylmuramoyl-L-alanyl-gamma-D-glutamyl-meso-2,6-diaminopimelate => UDP-N-acetylmuramoyl-L-alanyl-D-glutamyl-6-carboxy-L-lysyl-D-alanyl-D-alanine. ATP + UDP-N-acetylmuramoyl-L-alanyl-gamma-D-glutamyl-meso-2,6-diaminopimelate + D-Alanyl-D-alanine <=> ADP + Orthophosphate + UDP-N-acetylmuramoyl-L-alanyl-D-glutamyl-6-carboxy-L-lysyl-D-alanyl-D-alanine (R04617, EC 6.3.2.10). Catalysed by UDP-N-acetylmuramoyl-tripeptide--D-alanyl-D-alanine ligase: NMQ00_09900.
